Pyridoxal 5'-phosphate salvage in Capnocytophaga endodontalis

Class: Cofactor metabolism. Proteins placed by automatic annotation (unreviewed entries).

Sub-pathway: pyridoxal 5'-phosphate from pyridoxine 5'-phosphate
Step 1 of 1: pyridoxal 5'-phosphate synthase (EC 1.4.3.5). Genes: pdxH (CBG49_05725, A0A1Z4BMZ3), pdxH (CBG49_07445, A0A1Z4BNR5)
  pyridoxine 5'-phosphate + O2 = pyridoxal 5'-phosphate + H2O2 [RHEA:15149]
  pyridoxamine 5'-phosphate + O2 + H2O = pyridoxal 5'-phosphate + H2O2 + NH4(+) [RHEA:15817]
